AMP biosynthesis via salvage pathway in Vibrio rumoiensis 1S-45

Class: Purine metabolism. Proteins placed by automatic annotation (unreviewed entries).

Sub-pathway: AMP from ADP
Step 1 of 1: adenylate kinase (EC 2.7.4.3). Genes: adk (A1QC_02320, A0A1E5E0I6)
  AMP + ATP = 2 ADP [RHEA:12973]

Sub-pathway: AMP from adenine
Step 1 of 1: adenine phosphoribosyltransferase (EC 2.4.2.7). Genes: apt (A1QC_09650, A0A1E5E1P3)
  AMP + diphosphate = 5-phospho-alpha-D-ribose 1-diphosphate + adenine [RHEA:16609]
